One subsystem of Path2Models BMID000000141859, a genome-scale metabolic model of Malassezia globosa (strain ATCC MYA-4612 / CBS 7966): 2 reactions and 2 genes.
The model assigns no subsystems; reactions are grouped by the KEGG pathway of their KEGG reaction, so a group may be only a fragment of its pathway. Arrows are two-way because the pipeline did not curate directions.

1. Acetyl-CoA:acetyl-CoA C-acetyltransferase, EC 2.3.1.16, 2.3.1.9
   CoA + acetoacetyl-CoA(4-) ⇌ 2 acetyl-CoA(4-)  (intracellular)
   Genes: MGL_0566

2. (S)-3-Hydroxybutanoyl-CoA:NADP+ oxidoreductase, EC 1.1.1.157, 1.1.1.35
   H(+) + acetoacetyl-CoA(4-) + NADPH ⇌ (S)-3-hydroxybutanoyl-CoA(4-) + NADP(+)  (intracellular)
   Genes: MGL_2947

Genes: MGL_0566, MGL_2947

Subsystem: Benzoate degradation